Vitamin B6 metabolism in Photobacterium phosphoreum
Subsystem of Photobacterium_phosphoreum_S19_bc15_testmultiplegenomes (TheMEMOLab/SalmonMicrobialGenomeAtlas_SMGA), a genome-scale metabolic model of Photobacterium phosphoreum. It holds 12 reactions and 10 genes.
The model file names no subsystems; reactions are grouped by the subsystem or pathway that their identifiers have in BiGG, VMH, KEGG or MetaCyc, so a group may be only a fragment of its pathway.

1. D erythrose 4 phosphate NAD plus oxidoreductase, EC 1.2.1.72
   H2O + Nicotinamide adenine dinucleotide + D-Erythrose 4-phosphate => 2 H+ + Nicotinamide adenine dinucleotide - reduced + 4-Phospho-D-erythronate  (cytosol)
   Genes: Photobacterium_phosphoreum_S19_bc15__testmultiplegenomes.RAST.CDS.799

2. 4 phospho D erythronate NAD plus 2 oxidoreductase, EC 1.1.1.290
   Nicotinamide adenine dinucleotide + 4-Phospho-D-erythronate <=> H+ + Nicotinamide adenine dinucleotide - reduced + 2-Oxo-3-hydroxy-4-phosphobutanoate  (cytosol)
   Genes: Photobacterium_phosphoreum_S19_bc15__testmultiplegenomes.RAST.CDS.1151

3. O Phospho 4 hydroxy L threonine 2 oxoglutarate aminotransferase, EC 2.6.1.52
   2-Oxoglutarate + O-Phospho-4-hydroxy-L-threonine <=> L-Glutamate + 2-Oxo-3-hydroxy-4-phosphobutanoate  (cytosol)
   Genes: Photobacterium_phosphoreum_S19_bc15__testmultiplegenomes.RAST.CDS.2358

4. ATP pyridoxine 5 phosphotransferase, EC 2.7.1.-, 2.7.1.35
   ATP + Pyridoxine => H+ + ADP + Pyridoxine 5'-phosphate  (cytosol)
   Genes: Photobacterium_phosphoreum_S19_bc15__testmultiplegenomes.RAST.CDS.3308

5. Pyridoxine 5 phosphate oxygen oxidoreductase, EC 1.4.3.5
   O2 + Pyridoxine 5'-phosphate => Hydrogen peroxide + Pyridoxal 5'-phosphate  (cytosol)
   Genes: Photobacterium_phosphoreum_S19_bc15__testmultiplegenomes.RAST.CDS.3512

6. pyridoxal 5 phosphate phosphohydrolase, EC 3.1.3.74
   H2O + Pyridoxal 5'-phosphate => Phosphate + Pyridoxal  (cytosol)
   Genes: Photobacterium_phosphoreum_S19_bc15__testmultiplegenomes.RAST.CDS.428

7. ATP pyridoxal 5 phosphotransferase, EC 2.7.1.35
   ATP + Pyridoxal => H+ + ADP + Pyridoxal 5'-phosphate  (cytosol)
   Genes: Photobacterium_phosphoreum_S19_bc15__testmultiplegenomes.RAST.CDS.3308

8. ATP pyridoxal 5 phosphotransferase, EC 2.7.1.35
   ATP + Pyridoxamine => H+ + ADP + Pyridoxamine 5'-phosphate  (cytosol)
   Genes: Photobacterium_phosphoreum_S19_bc15__testmultiplegenomes.RAST.CDS.3308

9. Pyridoxamine 5 phosphate oxygen oxidoreductase deaminating, EC 1.4.3.5
   H2O + O2 + Pyridoxamine 5'-phosphate => Ammonium + Hydrogen peroxide + Pyridoxal 5'-phosphate  (cytosol)
   Genes: Photobacterium_phosphoreum_S19_bc15__testmultiplegenomes.RAST.CDS.3512

10. O Phospho 4 hydroxy L threonine phospho lyase adding water, EC 4.2.3.1
   H2O + O-Phospho-4-hydroxy-L-threonine => Phosphate + 4-Hydroxy-L-threonine  (cytosol)
   Genes: Photobacterium_phosphoreum_S19_bc15__testmultiplegenomes.RAST.CDS.2955

11. NAD dependent threonine 4 phosphate dehydrogenase, EC 1.1.1.262
   Nicotinamide adenine dinucleotide + O-Phospho-4-hydroxy-L-threonine <=> H+ + Nicotinamide adenine dinucleotide - reduced + amopbut_L  (cytosol)
   Genes: Photobacterium_phosphoreum_S19_bc15__testmultiplegenomes.RAST.CDS.40 or Photobacterium_phosphoreum_S19_bc15__testmultiplegenomes.RAST.CDS.39

12. pyridoxine 5 phosphate synthase, EC 2.6.99.2
   1-deoxy-D-xylulose 5-phosphate + 3a2opp => 2 H2O + H+ + Phosphate + Pyridoxine 5'-phosphate  (cytosol)
   Genes: Photobacterium_phosphoreum_S19_bc15__testmultiplegenomes.RAST.CDS.833

Genes: Photobacterium_phosphoreum_S19_bc15__testmultiplegenomes.RAST.CDS.428, Photobacterium_phosphoreum_S19_bc15__testmultiplegenomes.RAST.CDS.3308, Photobacterium_phosphoreum_S19_bc15__testmultiplegenomes.RAST.CDS.3512, Photobacterium_phosphoreum_S19_bc15__testmultiplegenomes.RAST.CDS.799, Photobacterium_phosphoreum_S19_bc15__testmultiplegenomes.RAST.CDS.1151, Photobacterium_phosphoreum_S19_bc15__testmultiplegenomes.RAST.CDS.2358, Photobacterium_phosphoreum_S19_bc15__testmultiplegenomes.RAST.CDS.2955, Photobacterium_phosphoreum_S19_bc15__testmultiplegenomes.RAST.CDS.40, Photobacterium_phosphoreum_S19_bc15__testmultiplegenomes.RAST.CDS.39, Photobacterium_phosphoreum_S19_bc15__testmultiplegenomes.RAST.CDS.833